Entner-Doudoroff pathway in Saccharobesus litoralis

Class: Carbohydrate metabolism. Proteins placed by automatic annotation (unreviewed entries).

Member: phosphogluconate dehydratase (EC 4.2.1.12). Genes: edd (C2869_15900, A0A2S0VUC6)
  6-phospho-D-gluconate = 2-dehydro-3-deoxy-6-phospho-D-gluconate + H2O [RHEA:17277]
